Protein translocation > endoplasmic reticulum > GET post-translational insertion system > GET4-GET5 scaffold subcomplex
Triticum dicoccoides, MapMan bin assignment (PLAZA 5.0)

Identifier: 23.3.2.3
Parent bin: Protein translocation > endoplasmic reticulum > GET post-translational insertion system
Child terms with annotated genes: Protein translocation > endoplasmic reticulum > GET post-translational insertion system > GET4-GET5 scaffold subcomplex > GET3-recruitment component GET4 (2); Protein translocation > endoplasmic reticulum > GET post-translational insertion system > GET4-GET5 scaffold subcomplex > component SGT2 (2)

Protein translocation > endoplasmic reticulum > GET post-translational insertion system > GET4-GET5 scaffold subcomplex > GET3-recruitment component GET4 (2):
- TRIDC3AG012030
- TRIDC3BG016180

Protein translocation > endoplasmic reticulum > GET post-translational insertion system > GET4-GET5 scaffold subcomplex > component SGT2 (2):
LOC119357282, TRIDC2BG089520
